Organism: Mus musculus (translated from human by orthology)

Regulation collected from pathway and interaction resources:
1. Creb1 (Cyclic AMP-responsive element-binding protein 1) activates [this gene product] [SPIKE; PMID 20864035]
2. Binding partners, no direction known: Ppp4c [HINT, HPRD, IntAct, SPIKE; PMID 18715871, 27880917, 33961781, 28514442, 14681455]

Target: Ppp4r4
Identifier: Q8C0Y0
Protein name: Serine/threonine-protein phosphatase 4 regulatory subunit 4